Carbapenem biosynthesis - Aeromonas bestiarum
KEGG pathway abes00332
Organism: Aeromonas bestiarum (Prokaryotes > Bacteria > other Gammaproteobacteria > Aeromonas)
Projected from a reference pathway through KEGG orthologs, so not all of it need apply to this organism.
Class: Metabolism > Biosynthesis of other secondary metabolites

Carbapenems are broad-spectrum beta-lactam antibiotics, which are often considered as the antibiotics of last resort. A naturally occurring carbapenem, thienamycin, was first discovered in Streptomyces cattleya. This diagram shows how a simple carbapenem, carbapenem-3-carboxylate, is synthesized from malonyl-CoA and pyrroline-5-carboxylate. For structurally complex carbapenems, such as thienamycin, olivanic acid, epi-thienamycin and carbapenems of the OA-6129 group, uncertainty remains about the mechanism and timing for the inversion of the C-5 carbapenam bridgehead, the desaturation of the C-2/C-3 bond and the attachment of the C-2 and C-6 side chains.

[Reactions]
* L-Glutamate => L-Glutamyl 5-phosphate. ATP + L-Glutamate <=> ADP + L-Glutamyl 5-phosphate (R00239, EC 2.7.2.11). Catalysed by glutamate 5-kinase: proB (IU367_04275).
* L-Glutamyl 5-phosphate => L-Glutamate 5-semialdehyde. L-Glutamate 5-semialdehyde + Orthophosphate + NADP+ <=> L-Glutamyl 5-phosphate + NADPH + H+ (R03313, EC 1.2.1.41). Catalysed by glutamate-5-semialdehyde dehydrogenase: IU367_04280.

[Compounds on the reference map, across all species]
CoA; L-Glutamate; Malonyl-CoA; L-Cysteine; L-Proline; Pantetheine; Pantetheine 4'-phosphate; L-Glutamate 5-semialdehyde; L-Glutamyl 5-phosphate; (S)-1-Pyrroline-5-carboxylate; Thienamycin; (5R)-Carbapen-2-em-3-carboxylate; Epithienamycin E; (2S,5S)-trans-Carboxymethylproline; (3S,5S)-Carbapenam-3-carboxylic acid; 8-Dehydroxythienamycin; Northienamycin; OA-6129 B1; OA-6129 B2; N-Acetylthienamycin; Epithienamycin F; OA-6129 A; OA-6129 C; MM 4550; Deacetylepithienamycin F; C20817; C20818; C20819; 2,3-Dihydrothienamycin; C20821; C20822; C20823

[Related pathways]
* Arginine and proline metabolism
